Phospholipid metabolism in Chroococcidiopsis thermalis PCC 7203

Class: Lipid metabolism. Proteins placed by automatic annotation (unreviewed entries).

Member: acyl phosphate:glycerol-3-phosphate acyltransferase (EC 2.3.1.275). Genes: plsY (Chro_1471, K9TWP4)
  an acyl phosphate + sn-glycerol 3-phosphate = a 1-acyl-sn-glycero-3-phosphate + phosphate [RHEA:34075]
Member: phosphate acyltransferase (EC 2.3.1.274). Genes: plsX (Chro_0688, K9TW64)
  a fatty acyl-[ACP] + phosphate = an acyl phosphate + holo-[ACP] [RHEA:42292]
